Tryptophan metabolism - Kaustia mangrovi
KEGG pathway kmn00380
Organism: Kaustia mangrovi (Prokaryotes > Bacteria > Alphaproteobacteria > Kaustia)
Genes are placed on KEGG's reference pathway by orthology. The organism may not use every step.
Class: Metabolism > Amino acid metabolism

Reactions:
  3-Hydroxyanthranilate => Cinnavalininate. 2 3-Hydroxyanthranilate + 4 Oxygen <=> Cinnavalininate + 2 Superoxide + 2 Hydrogen peroxide + 2 H+ (R02670, EC 1.11.1.21). Catalysed by catalase-peroxidase: katG (HW532_05680).
  Indolepyruvate => Indole-3-acetaldehyde. Indolepyruvate <=> Indole-3-acetaldehyde + CO2 (R01974, EC 4.1.1.74). Catalysed by indolepyruvate decarboxylase: ipdC (HW532_21720).
  Indole-3-acetaldehyde => Indole-3-acetate. Indole-3-acetaldehyde + NAD+ + H2O <=> Indole-3-acetate + NADH + H+ (R02678, EC 1.2.1.3). Catalysed by aldehyde dehydrogenase (NAD+): HW532_01680.
  (Indol-3-yl)acetamide => Indole-3-acetate. (Indol-3-yl)acetamide + H2O <=> Indole-3-acetate + Ammonia (R03096, EC 3.5.1.4). Catalysed by amidase: HW532_08875.
  3-Indoleacetonitrile => (Indol-3-yl)acetamide. (Indol-3-yl)acetamide <=> 3-Indoleacetonitrile + H2O (R04020, EC 4.2.1.84). Catalysed by nitrile hydratase subunit alpha: nthA (HW532_05650); nitrile hydratase subunit beta: nthB (HW532_05645).
  2-Oxoadipate => Glutaryl-CoA. 2-Oxoadipate + CoA + NAD+ <=> Glutaryl-CoA + CO2 + NADH + H+ (R01933, EC 1.2.1.-). Catalysed by dihydrolipoyl dehydrogenase: lpdA (HW532_01885), HW532_07695; 2-oxoglutarate dehydrogenase E2 component (dihydrolipoamide succinyltransferase): odhB (HW532_07700).
  Glutaryl-CoA => Crotonoyl-CoA. Glutaryl-CoA + Electron-transferring flavoprotein <=> Crotonoyl-CoA + Reduced electron-transferring flavoprotein + CO2 (R02488, EC 1.3.8.6). Catalysed by glutaryl-CoA dehydrogenase: HW532_04420.
  Crotonoyl-CoA => (S)-3-Hydroxybutanoyl-CoA. (S)-3-Hydroxybutanoyl-CoA <=> Crotonoyl-CoA + H2O (R03026, EC 4.2.1.17). Catalysed by enoyl-CoA hydratase: HW532_12185; 3-hydroxyacyl-CoA dehydrogenase / enoyl-CoA hydratase / 3-hydroxybutyryl-CoA epimerase: HW532_01080.
  (S)-3-Hydroxybutanoyl-CoA => Acetoacetyl-CoA. (S)-3-Hydroxybutanoyl-CoA + NAD+ <=> Acetoacetyl-CoA + NADH + H+ (R01975, EC 1.1.1.35). Catalysed by 3-hydroxyacyl-CoA dehydrogenase / enoyl-CoA hydratase / 3-hydroxybutyryl-CoA epimerase: HW532_01080.
  Acetoacetyl-CoA => Acetyl-CoA. 2 Acetyl-CoA <=> CoA + Acetoacetyl-CoA (R00238, EC 2.3.1.9). Catalysed by acetyl-CoA C-acetyltransferase: HW532_01085, HW532_01955, HW532_05955, HW532_06520, HW532_08105, HW532_10590.
  5-Hydroxyindoleacetaldehyde => 5-Hydroxyindoleacetate. 5-Hydroxyindoleacetaldehyde + NAD+ + H2O <=> 5-Hydroxyindoleacetate + H+ + NADH (R04903, EC 1.2.1.3). Catalysed by aldehyde dehydrogenase (NAD+): HW532_01680.
